Cell cycle organisation > mitosis and meiosis > sister chromatid separation > spindle assembly checkpoint machinery > checkpoint protein (TANMEI)
Lupinus albus, MapMan bin assignment (PLAZA 5.0)

Identifier: 13.3.4.5.7
Parent bin: Cell cycle organisation > mitosis and meiosis > sister chromatid separation > spindle assembly checkpoint machinery

Genes assigned to this bin (1):
- Lalb_Chr08g0246071
